# Terpenoid backbone biosynthesis - Nocardia brasiliensis
KEGG pathway nbr00900
Organism: Nocardia brasiliensis (Prokaryotes > Bacteria > Actinomycetota > Nocardia)
Derived from the reference map by orthology, which does not show that the pathway is active here.
Class: Metabolism > Metabolism of terpenoids and polyketides

[C5 isoprenoid biosynthesis, non-mevalonate pathway (module M00096, complete in this genome)]
(1) D-Glyceraldehyde 3-phosphate + Pyruvate <=> 1-Deoxy-D-xylulose 5-phosphate. Pyruvate + D-Glyceraldehyde 3-phosphate <=> 1-Deoxy-D-xylulose 5-phosphate + CO2 (R05636, EC 2.2.1.7). Catalysed by 1-deoxy-D-xylulose-5-phosphate synthase: O3I_029370.
(2) 1-Deoxy-D-xylulose 5-phosphate => 2-C-Methyl-D-erythritol 4-phosphate. 2-C-Methyl-D-erythritol 4-phosphate + NADP+ <=> 1-Deoxy-D-xylulose 5-phosphate + NADPH + H+ (R05688, EC 1.1.1.267). Catalysed by 1-deoxy-D-xylulose-5-phosphate reductoisomerase: O3I_030940.
(3) 2-C-Methyl-D-erythritol 4-phosphate => 4-(Cytidine 5'-diphospho)-2-C-methyl-D-erythritol. 2-C-Methyl-D-erythritol 4-phosphate + CTP <=> 4-(Cytidine 5'-diphospho)-2-C-methyl-D-erythritol + Diphosphate (R05633, EC 2.7.7.60). Catalysed by 2-C-methyl-D-erythritol 4-phosphate cytidylyltransferase: ispD (O3I_002460).
(4) 4-(Cytidine 5'-diphospho)-2-C-methyl-D-erythritol => 2-Phospho-4-(cytidine 5'-diphospho)-2-C-methyl-D-erythritol. 4-(Cytidine 5'-diphospho)-2-C-methyl-D-erythritol + ATP <=> 2-Phospho-4-(cytidine 5'-diphospho)-2-C-methyl-D-erythritol + ADP (R05634, EC 2.7.1.148). Catalysed by 4-diphosphocytidyl-2-C-methyl-D-erythritol kinase: O3I_037075.
(5) 2-Phospho-4-(cytidine 5'-diphospho)-2-C-methyl-D-erythritol => 2-C-Methyl-D-erythritol 2,4-cyclodiphosphate. 2-Phospho-4-(cytidine 5'-diphospho)-2-C-methyl-D-erythritol <=> 2-C-Methyl-D-erythritol 2,4-cyclodiphosphate + CMP (R05637, EC 4.6.1.12). Catalysed by 2-C-methyl-D-erythritol 2,4-cyclodiphosphate synthase: ispF (O3I_002465).
(6) 2-C-Methyl-D-erythritol 2,4-cyclodiphosphate => 1-Hydroxy-2-methyl-2-butenyl 4-diphosphate. 2-C-Methyl-D-erythritol 2,4-cyclodiphosphate + 2 Reduced ferredoxin <=> 1-Hydroxy-2-methyl-2-butenyl 4-diphosphate + H2O + 2 Oxidized ferredoxin (R08689, EC 1.17.7.1). Catalysed by (E)-4-hydroxy-3-methylbut-2-enyl-diphosphate synthase: ispG (O3I_014230), ispG (O3I_030930). Alternatively: 1-Hydroxy-2-methyl-2-butenyl 4-diphosphate + H2O + Oxidized flavodoxin <=> 2-C-Methyl-D-erythritol 2,4-cyclodiphosphate + Reduced flavodoxin (R10859, EC 1.17.7.3). Catalysed by (E)-4-hydroxy-3-methylbut-2-enyl-diphosphate synthase: ispG.
(7) 1-Hydroxy-2-methyl-2-butenyl 4-diphosphate => Isopentenyl diphosphate. 1-Hydroxy-2-methyl-2-butenyl 4-diphosphate + 2 Reduced ferredoxin + 2 H+ <=> Isopentenyl diphosphate + 2 Oxidized ferredoxin + H2O (R05884, EC 1.17.7.4). Catalysed by 4-hydroxy-3-methylbut-2-en-1-yl diphosphate reductase: O3I_014235, ispH (O3I_036200).
(8) Isopentenyl diphosphate <=> Dimethylallyl diphosphate (R01123, EC 5.3.3.2). Catalysed by isopentenyl-diphosphate Delta-isomerase: O3I_007390, O3I_007945, O3I_013625, O3I_033230.

[C5 isoprenoid biosynthesis, mevalonate pathway (module M00095, complete in this genome)]
(1) Acetyl-CoA <=> Acetoacetyl-CoA. 2 Acetyl-CoA <=> CoA + Acetoacetyl-CoA (R00238, EC 2.3.1.9). Catalysed by acetyl-CoA C-acetyltransferase: O3I_001380, O3I_002885, O3I_003935, O3I_006345, O3I_014020, O3I_014030, O3I_014315, O3I_036515, O3I_040580, O3I_040660, O3I_041725.
(2) Acetoacetyl-CoA + Acetyl-CoA => (S)-3-Hydroxy-3-methylglutaryl-CoA. (S)-3-Hydroxy-3-methylglutaryl-CoA + CoA <=> Acetyl-CoA + H2O + Acetoacetyl-CoA (R01978, EC 2.3.3.10). Catalysed by hydroxymethylglutaryl-CoA synthase: O3I_007955, O3I_033250.
(3) (S)-3-Hydroxy-3-methylglutaryl-CoA => (R)-Mevalonate. (R)-Mevalonate + CoA + 2 NADP+ <=> (S)-3-Hydroxy-3-methylglutaryl-CoA + 2 NADPH + 2 H+ (R02082, EC 1.1.1.34). Catalysed by hydroxymethylglutaryl-CoA reductase (NADPH): O3I_033255.
(4) (R)-Mevalonate => (R)-5-Phosphomevalonate. ATP + (R)-Mevalonate <=> ADP + (R)-5-Phosphomevalonate (R02245, EC 2.7.1.36). Catalysed by mevalonate kinase: O3I_007930, O3I_023295, O3I_033245.
(5) (R)-5-Phosphomevalonate => (R)-5-Diphosphomevalonate. ATP + (R)-5-Phosphomevalonate <=> ADP + (R)-5-Diphosphomevalonate (R03245, EC 2.7.4.2). Catalysed by phosphomevalonate kinase: O3I_007940, O3I_033235.
(6) (R)-5-Diphosphomevalonate => Isopentenyl diphosphate. ATP + (R)-5-Diphosphomevalonate <=> ADP + Orthophosphate + Isopentenyl diphosphate + CO2 (R01121, EC 4.1.1.33). Catalysed by diphosphomevalonate decarboxylase: O3I_007935, O3I_033240.
(7) Isopentenyl diphosphate <=> Dimethylallyl diphosphate. Reaction R01123 (O3I_007390, O3I_007945, O3I_013625, O3I_033230), as in step 8 of module M00096.

[C10-C20 isoprenoid biosynthesis, bacteria (module M00364, complete in this genome)]
(1) Dimethylallyl diphosphate + Isopentenyl diphosphate => Geranyl diphosphate. Dimethylallyl diphosphate + Isopentenyl diphosphate <=> Diphosphate + Geranyl diphosphate (R01658, EC 2.5.1.1). Catalysed by geranylgeranyl diphosphate synthase, type I: O3I_007870, O3I_008525, O3I_011560, O3I_014225, O3I_014245, O3I_015970, O3I_023395, O3I_024030, O3I_033305, O3I_033755.
(2) Geranyl diphosphate + Isopentenyl diphosphate => trans,trans-Farnesyl diphosphate. Geranyl diphosphate + Isopentenyl diphosphate <=> Diphosphate + trans,trans-Farnesyl diphosphate (R02003, EC 2.5.1.10). Catalysed by geranylgeranyl diphosphate synthase, type I: O3I_007870, O3I_008525, O3I_011560, O3I_014225, O3I_014245, O3I_015970, O3I_023395, O3I_024030, O3I_033305, O3I_033755.
(3) trans,trans-Farnesyl diphosphate + Isopentenyl diphosphate => Geranylgeranyl diphosphate. trans,trans-Farnesyl diphosphate + Isopentenyl diphosphate <=> Diphosphate + Geranylgeranyl diphosphate (R02061, EC 2.5.1.29). Catalysed by geranylgeranyl diphosphate synthase, type I: O3I_007870, O3I_008525, O3I_011560, O3I_014225, O3I_014245, O3I_015970, O3I_023395, O3I_024030, O3I_033305, O3I_033755.

[Further reactions]
* Geranyl diphosphate + Isopentenyl diphosphate => 2-cis,6-trans-Farnesyl diphosphate. Geranyl diphosphate + Isopentenyl diphosphate <=> 2-cis,6-trans-Farnesyl diphosphate + Diphosphate (R08528, EC 2.5.1.68). Catalysed by short-chain Z-isoprenyl diphosphate synthase: O3I_036355.
* 1-Hydroxy-2-methyl-2-butenyl 4-diphosphate => Dimethylallyl diphosphate. Dimethylallyl diphosphate + 2 Oxidized ferredoxin + H2O <=> 1-Hydroxy-2-methyl-2-butenyl 4-diphosphate + 2 Reduced ferredoxin + 2 H+ (R08210, EC 1.17.7.4). Catalysed by 4-hydroxy-3-methylbut-2-en-1-yl diphosphate reductase: O3I_014235, ispH.
* trans,trans-Farnesyl diphosphate => di-trans,poly-cis-Undecaprenyl diphosphate. trans,trans-Farnesyl diphosphate + 8 Isopentenyl diphosphate <=> di-trans,poly-cis-Undecaprenyl diphosphate + 8 Diphosphate (R06447, EC 2.5.1.31). Catalysed by undecaprenyl diphosphate synthase: O3I_009730.

[Other genes on the map]
* O3I_007950: hydroxymethylglutaryl-coenzyme

[Modules complete in this genome]
* C10-C20 isoprenoid biosynthesis, bacteria (M00364)
* C10-C20 isoprenoid biosynthesis, archaea (M00365)
* C5 isoprenoid biosynthesis, mevalonate pathway (M00095)
* C5 isoprenoid biosynthesis, non-mevalonate pathway (M00096)
